Guanine degradation in Rhynchosporium secalis

Class: Purine metabolism. Proteins placed by automatic annotation (unreviewed entries).

Sub-pathway: xanthine from guanine
Step 1 of 1: guanine deaminase (EC 3.5.4.3). Genes: RSE6_07031 (A0A1E1MBW4)
  guanine + H2O + H(+) = xanthine + NH4(+) [RHEA:14665]
